DNA replication in Amycolatopsis camponoti

Class: Genetic information processing. Proteins placed by automatic annotation (unreviewed entries).

Member: ribonucleoside-diphosphate reductase (EC 1.17.4.1). Genes: AA23TX_02392 (A0A6I8LJW3), AA23TX_02391 (A0A6I8LK31)
  a 2'-deoxyribonucleoside 5'-diphosphate + [thioredoxin]-disulfide + H2O = a ribonucleoside 5'-diphosphate + [thioredoxin]-dithiol [RHEA:23252]
